Target: METTL4
Organism: Homo sapiens
Evidence: text mining, prediction, high-throughput screens or automatic expansion of pathway diagrams; not curated as such by hand
Identifier: Q8N3J2
Protein name: N(6)-adenine-specific methyltransferase METTL4

Text-mined or predicted regulation:
1. E2F4 (Transcription factor E2F4) regulates transcription of METTL4 [ENCODE-proximal, HTRIdb, ReMap, DoRothEA confidence D; PMID 17531812]
2. Transcription factors without a cited paper, each regulates transcription of METTL4: CEBPA, FOS, FOXA1, GATA2, GATA3, HNF4A, STAT1, TFAP2C, TP53 [PAZAR, DoRothEA confidence D]; CTCF [ARACNe-GTEx, PAZAR, DoRothEA confidence D]; E2F1 [JASPAR, PAZAR, DoRothEA confidence C]